LPS core biosynthesis in Thiohalophilus thiocyanatoxydans

Class: Bacterial outer membrane biogenesis. Proteins placed by automatic annotation (unreviewed entries).

Member: D-glycero-beta-D-manno-heptose-7-phosphate kinase (EC 2.7.1.167); D-glycero-beta-D-manno-heptose 1-phosphate adenylyltransferase (EC 2.7.7.70). Genes: hldE (EDC23_2358, A0A4V3H3J9)
  D-glycero-beta-D-manno-heptose 7-phosphate + ATP = D-glycero-beta-D-manno-heptose 1,7-bisphosphate + ADP + H(+) [RHEA:27473]
  D-glycero-beta-D-manno-heptose 1-phosphate + ATP + H(+) = ADP-D-glycero-beta-D-manno-heptose + diphosphate [RHEA:27465]
Member: 3-deoxy-D-manno-octulosonic acid kinase (EC 2.7.1.166). Genes: kdkA (EDC23_2352, A0A4R8IQ42)
  an alpha-Kdo-(2->6)-lipid IVA + ATP = a 4-O-phospho-alpha-Kdo-(2->6)-lipid IVA + ADP + H(+) [RHEA:74271]
